GMP biosynthesis in Brumimicrobium glaciale

Class: Purine metabolism. Proteins placed by automatic annotation (unreviewed entries).

Sub-pathway: GMP from XMP (L-Gln route)
Step 1 of 1: GMP synthase (glutamine-hydrolyzing) (EC 6.3.5.2). Genes: guaA (ERX46_13325, A0A4V1WFF6)
  XMP + L-glutamine + ATP + H2O = GMP + L-glutamate + AMP + diphosphate + 2 H(+) [RHEA:11680]
